Organism: Thellungiella parvula
Source: TparvulaCyc enzyme list, placed on PMN pathways by enzyme name (computationally predicted pathway/genome database)

Reactions in order:
1. 2 H2O + UTP => 2 H+ + 2 phosphate + UMP (EC 3.6.1.5)
   no enzyme is linked to this step in the database
   follows step 5
2. UDP + H2O => phosphate + UMP + H+ (EC 3.6.1.6)
   no enzyme is linked to this step in the database
   follows step 3
3. ATP + UMP => ADP + UDP (EC 2.7.4.22, 2.7.4.14)
   enzyme: UMP kinase, encoded by TP3G16750, TP5G03030, TP7G23300, TP2G21430, TP3G08340
   follows step 1
4. H2O + UTP => H+ + phosphate + UDP (EC 3.6.1.15)
   no enzyme is linked to this step in the database
   follows step 5
5. ATP + UDP => ADP + UTP (EC 2.7.4.6)
   no enzyme is linked to this step in the database
   follows step 3
6. ATP + UTP + L-glutamine + H2O => 2 H+ + ADP + phosphate + CTP + L-glutamate (EC 6.3.4.2)
   enzyme: CTP synthetase, encoded by TP4G17170, TP7G18660, TP1G26710, TP6G02020, TP3G10820
7. H2O + CTP => H+ + phosphate + CDP (EC 3.6.1.15)
   no enzyme is linked to this step in the database
8. ADP + CTP => ATP + CDP (EC 2.7.4.6)
   no enzyme is linked to this step in the database
   follows step 6
9. CDP + H2O => phosphate + CMP + H+ (EC 3.6.1.6)
   no enzyme is linked to this step in the database
   follows step 7, 11
10. 2 H2O + CTP => 2 H+ + 2 phosphate + CMP (EC 3.6.1.5)
   no enzyme is linked to this step in the database
   follows step 6
11. ATP + CMP <=> ADP + CDP (EC 2.7.4.14, 2.7.4.25)
   enzyme: CMP kinase, encoded by TP5G03030, TP7G23300, TP2G21430
   follows step 9

Genes (10): TP3G16750, TP5G03030, TP7G23300, TP2G21430, TP3G08340, TP4G17170, TP7G18660, TP1G26710, TP6G02020, TP3G10820

Pathway name: pyrimidine ribonucleotides interconversion

Identifier: PWY-5687
Synonyms: pyrimidine biosynthesis
Pathway class: Pyrimidine Nucleotide Biosynthesis
Linked pathways: UMP -> UMP biosynthesis I

Summary (from the reference record of this pathway):
General Background Pyrimidine and purine nucleotides represent fundamental compounds central to both primary metabolism and many aspects of secondary plant metabolism. Involved in many cellular processes, pyrimidines are considered of vital importance for growth, development and reproduction [PMID 16669783, 9576794]. The de novo biosynthesis of pyrimidine ribonucleotides gives rise to uridine-5'-phosphate (UMP) from which all other pyrimidines within the cell are derived. Further phosphotransfer and nucleotide modification reactions (illustrated in this pathway) convert the monophosphate to diphosphate and triphosphate nucleotides. UDP is of special importance as it serves as a glycosyl carrier in a plethora of reactions involved in many primary and secondary metabolism pathways. About This Pathway The pyrimidine nucleotide metabolism enclosing phosphotransfer and nucleotide modification routes appears to connect to a network of interacting metabolic pathways involved in growth and development which is not well understood [PMID 15561724]. The first enzyme of the pathway, uridylate kinase, catalyzes the phosphorylation of UMP to form UDP. The enzyme from plants catalyzes both the formation of UDP and CDP from their corresponding monophosphates, and was thus named UMP/CMP kinase [PMID 15604701]. The conserved glycine-rich sequence GGPG(S/A)GK, a hallmark for all eukaryotic monophosphokinases [PMID 17143579], has been found of significant importance for ATP binding and enzyme catalysis [PMID 1303803]. The next enzyme in the pathway, nucleoside diphosphate kinase (NDK), catalyzes a reaction in which the terminal phosphate of a nucleoside-triphosphate is transferred to a nucleoside-diphosphate - in this case, the transfer of a phosphate from ATP to UDP, forming UTP. The enzyme has a broad substrate specificity, and is involved in the biosynthesis of several nucleoside-triphosphates, including formation of CTP from CDP. In Arabidopsis thaliana the enzyme is encoded by a small gene family and has been demonstrated to mediate polar auxin transport in plants [PMID 15927941] and interact with other proteins conferring stress tolerance [PMID 12506203]. Interconversion between thymidine and cytidine nucleosides is made possible by the glutamine (or ammonia)-dependnet enzyme CTP synthetase.
